L-glutamine biosynthesis I

Organism: Brassica rapa FPsc
Source: Brapa_FPscCyc table of 20180702 (computationally predicted pathway/genome database)

Reactions in order:
1. ammonium + L-glutamate + ATP => H+ + L-glutamine + ADP + phosphate (EC 6.3.1.2; GLUTAMINESYN-RXN)
   enzyme: glutamine synthetase, encoded by Brara.A02974, Brara.B00664, Brara.B01645, Brara.C03667, Brara.D00814, Brara.D00845, Brara.E02409, Brara.F00427, Brara.G01571, Brara.H00655, Brara.I03608, Brara.J01873

Genes (12): Brara.A02974, Brara.B00664, Brara.B01645, Brara.C03667, Brara.D00814, Brara.D00845, Brara.E02409, Brara.F00427, Brara.G01571, Brara.H00655, Brara.I03608, Brara.J01873

Identifier: GLNSYN-PWY
Synonyms: L-glutamine - L-glutamate pathway
Pathway class: Ammonia Assimilation; L-glutamine Biosynthesis
Part of: ammonia assimilation cycle I
Linked pathways: L-glutamate -> L-glutamate Biosynthesis
Evidence in the reference record: experimental

Summary (from the reference record of this pathway):
In addition to be a building block for protein synthesis, glutamine, along with glutamate, asparagine, and aspartate are used to transport nitrogen through out the plant, and they represent 70% total free amino acids in Arabidopsis. Nitrogen is first assimilated from the soil into glutamine and glutamate via glutamine synthetase and glutamate synthase, and later into aspartate and asparagine via aspartate aminotransferase and asparagine synthetase. Plants have two types of glutamine synthetase isoenzymes: one located in the cytosol (GS1) and the other in the chloroplast (GS2). The Arabidopsis GS1 is encoded by a small family of five genes, whereas GS2 is encoded by a single gene. GS1 is the major form of glutamine synthetase detected in the root. In leaves, both GS1 and GS2 are abundant. GS1 is induced by sucrose. GS2 is induced by light (indeed phytochrome) and sucrose. The sucrose-inductions of GS1 and GS2 are at both mRNA and enzyme activity levels. In contrast, amino acids (aspartate, asparagine, glutamate and glutamine) were shown to have an antagonistic effect on the sucrose-induction of GS1 and GS2. Thus, the metabolic regulation of GS1 and GS2 in plant is controlled by the relative ratio of carbon versus nitrogen[PMID 10482686].
